Hydrogen sulfide biosynthesis in Geomesophilobacter sediminis

Class: Sulfur metabolism. Proteins placed by automatic annotation (unreviewed entries).

Sub-pathway: sulfite from sulfate
Step 1 of 3: sulfate adenylyltransferase (EC 2.7.7.4). Genes: cysD (JFN93_06980, A0A8J7IPQ9), cysN (JFN93_06985, A0A8J7JL29)
  sulfate + ATP + H(+) = adenosine 5'-phosphosulfate + diphosphate [RHEA:18133]
Step 1 of 3: sulfate adenylyltransferase (EC 2.7.7.4); adenylyl-sulfate kinase (EC 2.7.1.25). Genes: cysC (JFN93_01005, A0A8J7IVN9)
  sulfate + ATP + H(+) = adenosine 5'-phosphosulfate + diphosphate [RHEA:18133]
  adenosine 5'-phosphosulfate + ATP = 3'-phosphoadenylyl sulfate + ADP + H(+) [RHEA:24152]
